Lysine biosynthesis - Leptospira weilii
KEGG pathway lwl00300
Organism: Leptospira weilii (Prokaryotes > Bacteria > Spirochaetota > Leptospira)
The steps and any description are KEGG's general ones. This genome's genes are matched to them by orthology.
Class: Metabolism > Amino acid metabolism

Lysine biosynthesis, DAP aminotransferase pathway, aspartate => lysine (module M00527, complete in this genome):
Step 1: L-Aspartate => 4-Phospho-L-aspartate. ATP + L-Aspartate <=> ADP + 4-Phospho-L-aspartate (R00480, EC 2.7.2.4). Catalysed by aspartate kinase: FHG68_15785.
Step 2: 4-Phospho-L-aspartate => L-Aspartate 4-semialdehyde. L-Aspartate 4-semialdehyde + Orthophosphate + NADP+ <=> 4-Phospho-L-aspartate + NADPH + H+ (R02291, EC 1.2.1.11). Catalysed by aspartate-semialdehyde dehydrogenase: asd (FHG68_20765).
Step 3: L-Aspartate 4-semialdehyde => (2S,4S)-4-Hydroxy-2,3,4,5-tetrahydrodipicolinate. L-Aspartate 4-semialdehyde + Pyruvate <=> (2S,4S)-4-Hydroxy-2,3,4,5-tetrahydrodipicolinate + H2O (R10147, EC 4.3.3.7). Catalysed by 4-hydroxy-tetrahydrodipicolinate synthase: FHG68_05455.
Step 4: (2S,4S)-4-Hydroxy-2,3,4,5-tetrahydrodipicolinate => 2,3,4,5-Tetrahydrodipicolinate. 2,3,4,5-Tetrahydrodipicolinate + NAD+ + H2O <=> (2S,4S)-4-Hydroxy-2,3,4,5-tetrahydrodipicolinate + NADH + H+ (R04198, EC 1.17.1.8). Catalysed by 4-hydroxy-tetrahydrodipicolinate reductase: FHG68_05460. Alternatively: 2,3,4,5-Tetrahydrodipicolinate + NADP+ + H2O <=> (2S,4S)-4-Hydroxy-2,3,4,5-tetrahydrodipicolinate + NADPH + H+ (R04199, EC 1.17.1.8). Catalysed by 4-hydroxy-tetrahydrodipicolinate reductase: FHG68_05460.
Step 5: 2,3,4,5-Tetrahydrodipicolinate <=> LL-2,6-Diaminoheptanedioate. LL-2,6-Diaminoheptanedioate + 2-Oxoglutarate <=> 2,3,4,5-Tetrahydrodipicolinate + L-Glutamate + H2O (R07613, EC 2.6.1.83). Catalysed by LL-diaminopimelate aminotransferase: FHG68_04110.
Step 6: LL-2,6-Diaminoheptanedioate <=> meso-2,6-Diaminoheptanedioate (R02735, EC 5.1.1.7). Catalysed by diaminopimelate epimerase: FHG68_00355.
Step 7: meso-2,6-Diaminoheptanedioate => L-Lysine. meso-2,6-Diaminoheptanedioate <=> L-Lysine + CO2 (R00451, EC 4.1.1.20). Catalysed by diaminopimelate decarboxylase: FHG68_02830.

Further reactions:
  N-Succinyl-2-L-amino-6-oxoheptanedioate <=> N-Succinyl-LL-2,6-diaminoheptanedioate. N-Succinyl-LL-2,6-diaminoheptanedioate + 2-Oxoglutarate <=> N-Succinyl-2-L-amino-6-oxoheptanedioate + L-Glutamate (R04475, EC 2.6.1.17). Catalysed by acetylornithine/N-succinyldiaminopimelate aminotransferase: FHG68_09520.
  meso-2,6-Diaminoheptanedioate => UDP-N-acetylmuramoyl-L-alanyl-gamma-D-glutamyl-meso-2,6-diaminopimelate. ATP + UDP-N-acetylmuramoyl-L-alanyl-D-glutamate + meso-2,6-Diaminoheptanedioate <=> ADP + Orthophosphate + UDP-N-acetylmuramoyl-L-alanyl-gamma-D-glutamyl-meso-2,6-diaminopimelate (R02788, EC 6.3.2.13). Catalysed by UDP-N-acetylmuramoyl-L-alanyl-D-glutamate--2,6-diaminopimelate ligase: FHG68_16125.
  UDP-N-acetylmuramoyl-L-alanyl-gamma-D-glutamyl-meso-2,6-diaminopimelate => UDP-N-acetylmuramoyl-L-alanyl-D-glutamyl-6-carboxy-L-lysyl-D-alanyl-D-alanine. ATP + UDP-N-acetylmuramoyl-L-alanyl-gamma-D-glutamyl-meso-2,6-diaminopimelate + D-Alanyl-D-alanine <=> ADP + Orthophosphate + UDP-N-acetylmuramoyl-L-alanyl-D-glutamyl-6-carboxy-L-lysyl-D-alanyl-D-alanine (R04617, EC 6.3.2.10). Catalysed by UDP-N-acetylmuramoyl-tripeptide--D-alanyl-D-alanine ligase: FHG68_13295.
  L-Homoserine <=> L-Aspartate 4-semialdehyde. L-Homoserine + NAD+ <=> L-Aspartate 4-semialdehyde + NADH + H+ (R01773, EC 1.1.1.3). Catalysed by homoserine dehydrogenase: FHG68_18640.
  L-Homoserine <=> L-Aspartate 4-semialdehyde. L-Homoserine + NADP+ <=> L-Aspartate 4-semialdehyde + NADPH + H+ (R01775, EC 1.1.1.3). Catalysed by homoserine dehydrogenase: FHG68_18640.

Modules complete in this genome:
  Lysine biosynthesis, DAP aminotransferase pathway, aspartate => lysine (M00527)
